# Cell wall organisation > pectin > homogalacturonan > biosynthesis > methyltransferase (CGR)

Organism: Glycine max
Source: MapMan bin assignment (MapMan store resource 533)

Genes assigned to this bin (8):
- LOC100783342 (uncharacterized LOC100783342)
- LOC100815049 (probable pectin methylesterase CGR3)
- LOC100778341 (uncharacterized LOC100778341)
- LOC100791487 (uncharacterized LOC100791487)
- LOC100805476 (probable pectin methylesterase CGR3)
- LOC100800870 (uncharacterized LOC100800870)
- LOC100796049 (uncharacterized LOC100796049)
- LOC100806584 (probable pectin methylesterase CGR2)

Identifier: 21.3.1.1.3
Parent bin: Cell wall organisation > pectin > homogalacturonan > biosynthesis
